Protein glycosylation in Micromonospora echinospora

Class: Protein modification. Proteins placed by automatic annotation (unreviewed entries).

Other members. Genes: GA0070618_1253 (A0A1C4VHD9)
